Tetrahydrofolate biosynthesis in Pseudidiomarina tainanensis

Class: Cofactor biosynthesis. Proteins placed by automatic annotation (unreviewed entries).

Sub-pathway: 2-amino-4-hydroxy-6-hydroxymethyl-7,8-dihydropteridine diphosphate from 7,8-dihydroneopterin triphosphate
Step 3 of 4: dihydroneopterin aldolase (EC 4.1.2.25); 7,8-dihydroneopterin epimerase (EC 5.1.99.8). Genes: SAMN04488070_0033 (A0A1I6G260), DET45_11331 (A0A317Q3L4)
  7,8-dihydroneopterin = 6-hydroxymethyl-7,8-dihydropterin + glycolaldehyde [RHEA:10540]
  7,8-dihydroneopterin = 7,8-dihydromonapterin [RHEA:45328]

Sub-pathway: 7,8-dihydrofolate from 2-amino-4-hydroxy-6-hydroxymethyl-7,8-dihydropteridine diphosphate and 4-aminobenzoate
Step 1 of 2: dihydropteroate synthase (EC 2.5.1.15). Genes: SAMN04488070_0917 (A0A1I6GLN9), DET45_101154 (A0A317QDL9)
  (7,8-dihydropterin-6-yl)methyl diphosphate + 4-aminobenzoate = 7,8-dihydropteroate + diphosphate [RHEA:19949]
Step 2 of 2: tetrahydrofolate synthase (EC 6.3.2.17); dihydrofolate synthase (EC 6.3.2.12). Genes: DET45_101211 (A0A317QAV9)
  (6S)-5,6,7,8-tetrahydrofolyl-(gamma-L-Glu)(n) + L-glutamate + ATP = (6S)-5,6,7,8-tetrahydrofolyl-(gamma-L-Glu)(n+1) + ADP + phosphate + H(+) [RHEA:10580]
  7,8-dihydropteroate + L-glutamate + ATP = 7,8-dihydrofolate + ADP + phosphate + H(+) [RHEA:23584]
  10-formyltetrahydrofolyl-(gamma-L-Glu)(n) + L-glutamate + ATP = 10-formyltetrahydrofolyl-(gamma-L-Glu)(n+1) + ADP + phosphate + H(+) [RHEA:51904]
  (6R)-5,10-methylenetetrahydrofolyl-(gamma-L-Glu)(n) + L-glutamate + ATP = (6R)-5,10-methylenetetrahydrofolyl-(gamma-L-Glu)(n+1) + ADP + phosphate + H(+) [RHEA:51912]
Step 2 of 2: tetrahydrofolate synthase (EC 6.3.2.17); dihydrofolate synthase (EC 6.3.2.12). Genes: SAMN04488070_0980 (A0A1I6GN91)
  (6S)-5,6,7,8-tetrahydrofolyl-(gamma-L-Glu)(n) + L-glutamate + ATP = (6S)-5,6,7,8-tetrahydrofolyl-(gamma-L-Glu)(n+1) + ADP + phosphate + H(+) [RHEA:10580]
  7,8-dihydropteroate + L-glutamate + ATP = 7,8-dihydrofolate + ADP + phosphate + H(+) [RHEA:23584]
  (6R)-5,10-methylenetetrahydrofolyl-(gamma-L-Glu)(n) + L-glutamate + ATP = (6R)-5,10-methylenetetrahydrofolyl-(gamma-L-Glu)(n+1) + ADP + phosphate + H(+) [RHEA:51912]
  10-formyltetrahydrofolyl-(gamma-L-Glu)(n) + L-glutamate + ATP = 10-formyltetrahydrofolyl-(gamma-L-Glu)(n+1) + ADP + phosphate + H(+) [RHEA:51904]

Sub-pathway: 5,6,7,8-tetrahydrofolate from 7,8-dihydrofolate
Step 1 of 1: dihydrofolate reductase (EC 1.5.1.3). Genes: SAMN04488070_1243 (A0A1I6GUL7), DET45_11836 (A0A317Q0T0)
  (6S)-5,6,7,8-tetrahydrofolate + NADP(+) = 7,8-dihydrofolate + NADPH + H(+) [RHEA:15009]

Not placed at a step:
Other members. Genes: SAMN04488070_0034 (A0A1I6G2C9), SAMN04488070_0224 (A0A1I6G692), SAMN04488070_2249 (A0A1I6HYB7), DET45_11330 (A0A317Q375), DET45_106109 (A0A317Q9B8), DET45_103176 (A0A317QDC7)
